L-alanine degradation via transaminase pathway in Acromyrmex echinatior

Class: Amino-acid degradation. Proteins placed by automatic annotation (unreviewed entries).

Sub-pathway: pyruvate from L-alanine
Step 1 of 1: alanine transaminase (EC 2.6.1.2). Genes: G5I_05254 (F4WHT3), G5I_05255 (F4WHT4)
  L-alanine + 2-oxoglutarate = pyruvate + L-glutamate [RHEA:19453]
